XMP biosynthesis via salvage pathway in [Clostridium] fimetarium

Class: Purine metabolism. Proteins placed by automatic annotation (unreviewed entries).

Sub-pathway: XMP from xanthine
Step 1 of 1: xanthine phosphoribosyltransferase (EC 2.4.2.22). Genes: xpt (SAMN05421659_101195, A0A1I0M563)
  XMP + diphosphate = xanthine + 5-phospho-alpha-D-ribose 1-diphosphate [RHEA:10800]
